Organism: Actinidia chinensis
Source: MapMan bin assignment (PLAZA 5.0)

Genes assigned to this bin (1):
- Actinidia09533

MapMan bin: Protein biosynthesis > ribosome biogenesis > rRNA biosynthesis > post-transcriptional rRNA modification > pseudouridylation > H/ACA small nucleolar ribonucleoprotein (snoRNP) rRNA pseudouridylation complex > core component Nop10
Identifier: 17.1.1.2.2.1.3
Parent bin: Protein biosynthesis > ribosome biogenesis > rRNA biosynthesis > post-transcriptional rRNA modification > pseudouridylation > H/ACA small nucleolar ribonucleoprotein (snoRNP) rRNA pseudouridylation complex
